Dimethylallyl diphosphate biosynthesis in Candidatus Accumulibacter aalborgensis

Class: Isoprenoid biosynthesis. Proteins placed by automatic annotation (unreviewed entries).

Sub-pathway: dimethylallyl diphosphate from (2E)-4-hydroxy-3-methylbutenyl diphosphate
Step 1 of 1: 4-hydroxy-3-methylbut-2-enyl diphosphate reductase (EC 1.17.7.4). Genes: ispH (ACCAA_310016, A0A1A8XQL4)
  isopentenyl diphosphate + 2 oxidized [2Fe-2S]-[ferredoxin] + H2O = (2E)-4-hydroxy-3-methylbut-2-enyl diphosphate + 2 reduced [2Fe-2S]-[ferredoxin] + 2 H(+) [RHEA:24488]
  dimethylallyl diphosphate + 2 oxidized [2Fe-2S]-[ferredoxin] + H2O = (2E)-4-hydroxy-3-methylbut-2-enyl diphosphate + 2 reduced [2Fe-2S]-[ferredoxin] + 2 H(+) [RHEA:24825]
